Organism: Ovis aries

Receptors in cell-cell communication lists:
- PVR: listed by ConnectomeDB2025; inferred from the human pair; PMID 15607800

Ligand: CD226